Pathway: mismatch repair pathway
Species: Pan paniscus
Database: Rat Genome Database Pathway Ontology annotations
Description: The mismatch repair pathway assures the maintenance of normal Watson-Crick base pairing. Bases incorrectly matched during DNA replication are removed and replaced with the correct ones.
Identifier: PW:0000662
Parent terms: is a single-strand DNA repair pathway
Child terms with annotated genes: altered mismatch repair pathway (5)
Evidence codes: ISO sequence orthology

Genes annotated directly (24):
- RPA2 (replication protein A2): ISO PMID:18157157
- RFC4 (replication factor C subunit 4): ISO PMID:18157157
- RPA4 (replication protein A4): ISO PMID:18157157
- MSH3 (mutS homolog 3): ISO PMID:18157157
- POLD4 (DNA polymerase delta 4, accessory subunit): ISO PMID:18157157
- PMS1 (PMS1 homolog 1, mismatch repair system component): ISO PMID:18157157
- POLD2 (DNA polymerase delta 2, accessory subunit): ISO PMID:18157157
- EXO1 (exonuclease 1): ISO PMID:18157157
- HMGB1 (high mobility group box 1): ISO PMID:18157157
- POLD1 (DNA polymerase delta 1, catalytic subunit): ISO PMID:18157157
- RFC2 (replication factor C subunit 2): ISO PMID:18157157
- MSH2 (mutS homolog 2): ISO PMID:18157157
- LIG1 (DNA ligase 1): ISO PMID:18157157
- RFC5 (replication factor C subunit 5): ISO PMID:18157157
- RFC3 (replication factor C subunit 3): ISO PMID:18157157
- PMS2 (PMS1 homolog 2, mismatch repair system component): ISO PMID:18157157
- RFC1 (replication factor C subunit 1): ISO PMID:18157157
- RPA3 (replication protein A3): ISO PMID:18157157
- PCNA (proliferating cell nuclear antigen): ISO PMID:18157157
- MSH6 (mutS homolog 6): ISO PMID:18157157
- POLD3 (DNA polymerase delta 3, accessory subunit): ISO PMID:18157157
- MLH3 (mutL homolog 3): ISO PMID:18157157
- RPA1 (replication protein A1): ISO PMID:18157157
- MLH1 (mutL homolog 1): ISO PMID:18157157
